# Phenylalanine metabolism - Prodigiosinella confusarubida ATCC 39006
KEGG pathway serq00360
Organism: Prodigiosinella confusarubida ATCC 39006 (Prokaryotes > Bacteria > Enterobacteria > Prodigiosinella)
Projected from a reference pathway through KEGG orthologs, so not all of it need apply to this organism.
Class: Metabolism > Amino acid metabolism

Trans-cinnamate degradation, trans-cinnamate => acetyl-CoA (module M00545, complete in this genome):
1) trans-Cinnamate => cis-3-(3-Carboxyethenyl)-3,5-cyclohexadiene-1,2-diol. Reaction R06783. No gene is listed for this step.
2) cis-3-(3-Carboxyethenyl)-3,5-cyclohexadiene-1,2-diol => trans-2,3-Dihydroxycinnamate. Reaction R06785. No gene is listed for this step.
3) From the substrate of step 1: trans-Cinnamate => trans-3-Hydroxycinnamate. Reaction R06781. No gene is listed for this step.
4) trans-3-Hydroxycinnamate => trans-2,3-Dihydroxycinnamate. trans-3-Hydroxycinnamate + Oxygen + NADH + H+ <=> trans-2,3-Dihydroxycinnamate + H2O + NAD+ (R06787, EC 1.14.13.127). Catalysed by 3-(3-hydroxy-phenyl)propionate hydroxylase: mhpA (CWC46_17355).
5) trans-2,3-Dihydroxycinnamate => 2-Hydroxy-6-ketononatrienedioate. trans-2,3-Dihydroxycinnamate + Oxygen <=> 2-Hydroxy-6-ketononatrienedioate (R06788, EC 1.13.11.16). Catalysed by 2,3-dihydroxyphenylpropionate 1,2-dioxygenase: mhpB (CWC46_17360).
6) 2-Hydroxy-6-ketononatrienedioate => 2-Hydroxy-2,4-pentadienoate. 2-Hydroxy-6-ketononatrienedioate + H2O <=> 2-Hydroxy-2,4-pentadienoate + Fumarate (R06789, EC 3.7.1.14). Catalysed by 2-hydroxy-6-oxonona-2,4-dienedioate hydrolase: CWC46_17365.
7) 2-Hydroxy-2,4-pentadienoate => 4-Hydroxy-2-oxopentanoate. 2-Hydroxy-2,4-pentadienoate + H2O <=> 4-Hydroxy-2-oxopentanoate (R02601, EC 4.2.1.80). Catalysed by 2-keto-4-pentenoate hydratase: CWC46_17370.
8) 4-Hydroxy-2-oxopentanoate => Acetaldehyde. Acetaldehyde + Pyruvate <=> 4-Hydroxy-2-oxopentanoate (R00750, EC 4.1.3.39). Catalysed by 4-hydroxy 2-oxovalerate aldolase: dmpG (CWC46_17380).
9) Acetaldehyde <=> Acetyl-CoA. Acetaldehyde + CoA + NAD+ <=> Acetyl-CoA + NADH + H+ (R00228, EC 1.2.1.10). Catalysed by acetaldehyde dehydrogenase: CWC46_17375.

Further reactions:
  (3S)-3-Hydroxyadipyl-CoA => 3-Oxoadipyl-CoA. (3S)-3-Hydroxyadipyl-CoA + NAD+ <=> 3-Oxoadipyl-CoA + NADH + H+ (R06941, EC 1.1.1.157). Catalysed by 3-hydroxybutyryl-CoA dehydrogenase: CWC46_10595.
  3-(2,3-Dihydroxyphenyl)propanoate => 2-Hydroxy-6-oxonona-2,4-diene-1,9-dioate. 3-(2,3-Dihydroxyphenyl)propanoate + Oxygen <=> 2-Hydroxy-6-oxonona-2,4-diene-1,9-dioate (R04376, EC 1.13.11.16). Catalysed by 2,3-dihydroxyphenylpropionate 1,2-dioxygenase: mhpB.
  2-Hydroxy-6-oxonona-2,4-diene-1,9-dioate => Succinate + 2-Hydroxy-2,4-pentadienoate. 2-Hydroxy-2,4-pentadienoate + Succinate <=> 2-Hydroxy-6-oxonona-2,4-diene-1,9-dioate + H2O (R02603, EC 3.7.1.14). Catalysed by 2-hydroxy-6-oxonona-2,4-dienedioate hydrolase: CWC46_17365.
  3-(3-Hydroxyphenyl)propanoic acid => 3-(2,3-Dihydroxyphenyl)propanoate. 3-(3-Hydroxyphenyl)propanoic acid + Oxygen + NADH + H+ <=> 3-(2,3-Dihydroxyphenyl)propanoate + H2O + NAD+ (R06786, EC 1.14.13.127). Catalysed by 3-(3-hydroxy-phenyl)propionate hydroxylase: mhpA.
  Phenyllactate <=> Phenylpyruvate. Phenyllactate + NAD+ <=> Phenylpyruvate + NADH + H+ (R01370, EC 1.1.1.237). Catalysed by hydroxycarboxylate dehydrogenase B: CWC46_11825.
  Phenylpyruvate <=> L-Phenylalanine. L-Phenylalanine + 2-Oxoglutarate <=> Phenylpyruvate + L-Glutamate (R00694, EC 2.6.1.1, 2.6.1.57, 2.6.1.9). Catalysed by aspartate aminotransferase: CWC46_15040, CWC46_03450; aspartate aminotransferase: CWC46_11975; histidinol-phosphate aminotransferase: CWC46_15690, hisC (CWC46_08175); aromatic-amino-acid transaminase: CWC46_06590.
  D-Phenylalanine => Phenylpyruvate. D-Phenylalanine + H2O + Quinone <=> Phenylpyruvate + Ammonia + Hydroquinone (R01374, EC 1.4.5.1). Catalysed by D-amino-acid dehydrogenase: CWC46_14075.
  D-Phenylalanine <=> Phenylpyruvate. D-Phenylalanine + 2-Oxoglutarate <=> Phenylpyruvate + D-Glutamate (R01582, EC 2.6.1.21). Catalysed by D-alanine transaminase: CWC46_09975.
  2-Phenylacetamide => Phenylacetic acid. 2-Phenylacetamide + H2O <=> Phenylacetic acid + Ammonia (R02540, EC 3.5.1.4). Catalysed by amidase: CWC46_01185, CWC46_07060.
  L-Phenylalanine => 2-Phenylacetamide. L-Phenylalanine + Oxygen <=> 2-Phenylacetamide + CO2 (R00698, EC 1.11.1.21). Catalysed by catalase-peroxidase: katG (CWC46_20575).
  Phenyllactate <=> Phenylpyruvate. Phenyllactate + NADP+ <=> Phenylpyruvate + NADPH + H+ (R01371, EC 1.1.1.237). Catalysed by hydroxycarboxylate dehydrogenase B: CWC46_11825.

Modules complete in this genome:
  Trans-cinnamate degradation, trans-cinnamate => acetyl-CoA (M00545)
